Selenocysteinyl-tRNA(Sec) biosynthesis in Gracilibacillus halophilus YIM-C55.5

Class: Aminoacyl-tRNA biosynthesis. Proteins placed by automatic annotation (unreviewed entries).

Sub-pathway: L-seryl-tRNA(Sec) from L-serine and tRNA(Sec)
Step 1 of 1: serine--tRNA ligase (EC 6.1.1.11). Genes: serS (J416_00115, N4WDX6)
  tRNA(Ser) + L-serine + ATP = L-seryl-tRNA(Ser) + AMP + diphosphate + H(+) [RHEA:12292]
  tRNA(Sec) + L-serine + ATP = L-seryl-tRNA(Sec) + AMP + diphosphate + H(+) [RHEA:42580]
